Pathway: Aminoacyl-tRNA biosynthesis - Andreesenella acetica
KEGG pathway cace00970
Organism: Andreesenella acetica (Prokaryotes > Bacteria > Clostridia > Andreesenella)
The steps and any description are KEGG's general ones. This genome's genes are matched to them by orthology.
Class: Genetic Information Processing > Translation

Reactions:
L-Tyrosine => L-Tyrosyl-tRNA(Tyr). ATP + L-Tyrosine + tRNA(Tyr) <=> AMP + Diphosphate + L-Tyrosyl-tRNA(Tyr) (R02918, EC 6.1.1.1). Catalysed by tyrosyl-tRNA synthetase: tyrS (CACET_c10100).
L-Alanine => L-Alanyl-tRNA. ATP + L-Alanine + tRNA(Ala) <=> AMP + Diphosphate + L-Alanyl-tRNA (R03038, EC 6.1.1.7). Catalysed by alanyl-tRNA synthetase: alaS1 (CACET_c17910), alaS2 (CACET_c23970).
L-Arginine => L-Arginyl-tRNA(Arg). ATP + L-Arginine + tRNA(Arg) <=> AMP + Diphosphate + L-Arginyl-tRNA(Arg) (R03646, EC 6.1.1.19). Catalysed by arginyl-tRNA synthetase: argS (CACET_c10580).
L-Aspartate => L-Aspartyl-tRNA(Asn). ATP + L-Aspartate + tRNA(Asn) <=> AMP + Diphosphate + L-Aspartyl-tRNA(Asn) (R03647, EC 6.1.1.23). Catalysed by nondiscriminating aspartyl-tRNA synthetase: aspS2 (CACET_c24180).
L-Asparagine => L-Asparaginyl-tRNA(Asn). ATP + L-Asparagine + tRNA(Asn) <=> AMP + Diphosphate + L-Asparaginyl-tRNA(Asn) (R03648, EC 6.1.1.22). Catalysed by asparaginyl-tRNA synthetase: asnS (CACET_c19610).
L-Asparaginyl-tRNA(Asn) => L-Aspartyl-tRNA(Asn). L-Asparaginyl-tRNA(Asn) + L-Glutamate + Orthophosphate + ADP <=> L-Aspartyl-tRNA(Asn) + L-Glutamine + ATP + H2O (R04212, EC 6.3.5.6). Catalysed by aspartyl-tRNA(Asn)/glutamyl-tRNA(Gln) amidotransferase subunit A: gatA (CACET_c24160); aspartyl-tRNA(Asn)/glutamyl-tRNA(Gln) amidotransferase subunit B: gatB (CACET_c24150); aspartyl-tRNA(Asn)/glutamyl-tRNA(Gln) amidotransferase subunit C: gatC (CACET_c24170).
L-Cysteine => L-Cysteinyl-tRNA(Cys). ATP + L-Cysteine + tRNA(Cys) <=> AMP + Diphosphate + L-Cysteinyl-tRNA(Cys) (R03650, EC 6.1.1.16). Catalysed by cysteinyl-tRNA synthetase: cysS (CACET_c36450).
L-Glutamate => L-Glutamyl-tRNA(Gln). ATP + L-Glutamate + tRNA(Gln) <=> AMP + Diphosphate + L-Glutamyl-tRNA(Gln) (R03651, EC 6.1.1.24). Catalysed by nondiscriminating glutamyl-tRNA synthetase: gltX (CACET_c36470).
L-Glutamine => Glutaminyl-tRNA. ATP + L-Glutamine + tRNA(Gln) <=> AMP + Diphosphate + Glutaminyl-tRNA (R03652, EC 6.1.1.18). Catalysed by glutaminyl-tRNA synthetase: glnS (CACET_c37690).
Glutaminyl-tRNA => L-Glutamyl-tRNA(Gln). Glutaminyl-tRNA + L-Glutamate + Orthophosphate + ADP <=> L-Glutamyl-tRNA(Gln) + L-Glutamine + ATP + H2O (R03905, EC 6.3.5.7). Catalysed by aspartyl-tRNA(Asn)/glutamyl-tRNA(Gln) amidotransferase subunit A: gatA; aspartyl-tRNA(Asn)/glutamyl-tRNA(Gln) amidotransferase subunit B: gatB; aspartyl-tRNA(Asn)/glutamyl-tRNA(Gln) amidotransferase subunit C: gatC.
Glycine => Glycyl-tRNA(Gly). ATP + Glycine + tRNA(Gly) <=> AMP + Diphosphate + Glycyl-tRNA(Gly) (R03654, EC 6.1.1.14). Catalysed by glycyl-tRNA synthetase: glyQS (CACET_c23340).
L-Histidine => L-Histidyl-tRNA(His). ATP + L-Histidine + tRNA(His) <=> AMP + Diphosphate + L-Histidyl-tRNA(His) (R03655, EC 6.1.1.21). Catalysed by histidyl-tRNA synthetase: hisS (CACET_c05170).
L-Isoleucine => L-Isoleucyl-tRNA(Ile). ATP + L-Isoleucine + tRNA(Ile) <=> AMP + Diphosphate + L-Isoleucyl-tRNA(Ile) (R03656, EC 6.1.1.5). Catalysed by isoleucyl-tRNA synthetase: ileS (CACET_c05560).
L-Leucine => L-Leucyl-tRNA. ATP + L-Leucine + tRNA(Leu) <=> AMP + Diphosphate + L-Leucyl-tRNA (R03657, EC 6.1.1.4). Catalysed by leucyl-tRNA synthetase: leuS (CACET_c16670).
L-Lysine => L-Lysyl-tRNA. ATP + L-Lysine + tRNA(Lys) <=> AMP + Diphosphate + L-Lysyl-tRNA (R03658, EC 6.1.1.6). Catalysed by lysyl-tRNA synthetase, class II: lysS (CACET_c36690).
L-Methionine => L-Methionyl-tRNA. ATP + L-Methionine + tRNA(Met) <=> AMP + Diphosphate + L-Methionyl-tRNA (R03659, EC 6.1.1.10). Catalysed by methionyl-tRNA synthetase: metG (CACET_c00830).
L-Methionyl-tRNA + 10-Formyltetrahydrofolate <=> Tetrahydrofolate + N-Formylmethionyl-tRNA (R03940, EC 2.1.2.9). Catalysed by methionyl-tRNA formyltransferase: fmt (CACET_c20930).
L-Phenylalanine => L-Phenylalanyl-tRNA(Phe). ATP + L-Phenylalanine + tRNA(Phe) <=> AMP + Diphosphate + L-Phenylalanyl-tRNA(Phe) (R03660, EC 6.1.1.20). Catalysed by phenylalanyl-tRNA synthetase alpha chain: pheS (CACET_c10060); phenylalanyl-tRNA synthetase beta chain: pheT (CACET_c10070).
L-Proline => L-Prolyl-tRNA(Pro). ATP + L-Proline + tRNA(Pro) <=> AMP + Diphosphate + L-Prolyl-tRNA(Pro) (R03661, EC 6.1.1.15). Catalysed by prolyl-tRNA synthetase: proS (CACET_c36490).
L-Serine => L-Seryl-tRNA(Ser). ATP + L-Serine + tRNA(Ser) <=> AMP + Diphosphate + L-Seryl-tRNA(Ser) (R03662, EC 6.1.1.11). Catalysed by seryl-tRNA synthetase: serS (CACET_c00210).
L-Threonine => L-Threonyl-tRNA(Thr). ATP + L-Threonine + tRNA(Thr) <=> AMP + Diphosphate + L-Threonyl-tRNA(Thr) (R03663, EC 6.1.1.3). Catalysed by threonyl-tRNA synthetase: thrS (CACET_c09980).
L-Tryptophan => L-Tryptophanyl-tRNA(Trp). ATP + L-Tryptophan + tRNA(Trp) <=> AMP + Diphosphate + L-Tryptophanyl-tRNA(Trp) (R03664, EC 6.1.1.2). Catalysed by tryptophanyl-tRNA synthetase: trpS (CACET_c06050).
L-Valine => L-Valyl-tRNA(Val). ATP + L-Valine + tRNA(Val) <=> AMP + Diphosphate + L-Valyl-tRNA(Val) (R03665, EC 6.1.1.9). Catalysed by valyl-tRNA synthetase: valS (CACET_c07780).
L-Aspartate => L-Aspartyl-tRNA(Asp). tRNA(Asp) + L-Aspartate + ATP <=> L-Aspartyl-tRNA(Asp) + Diphosphate + AMP (R05577, EC 6.1.1.12, 6.1.1.23). Catalysed by aspartyl-tRNA synthetase: aspS1 (CACET_c17400); nondiscriminating aspartyl-tRNA synthetase: aspS2.
L-Glutamate => L-Glutamyl-tRNA(Glu). tRNA(Glu) + L-Glutamate + ATP <=> L-Glutamyl-tRNA(Glu) + Diphosphate + AMP (R05578, EC 6.1.1.24). Catalysed by nondiscriminating glutamyl-tRNA synthetase: gltX.
L-Serine => L-Seryl-tRNA(Sec). ATP + L-Serine + tRNA(Sec) <=> AMP + Diphosphate + L-Seryl-tRNA(Sec) (R08218, EC 6.1.1.11). Catalysed by seryl-tRNA synthetase: serS.
L-Seryl-tRNA(Sec) => L-Selenocysteinyl-tRNA(Sec). L-Seryl-tRNA(Sec) + Selenophosphoric acid <=> L-Selenocysteinyl-tRNA(Sec) + Orthophosphate (R08219, EC 2.9.1.1). Catalysed by L-seryl-tRNA(Ser) seleniumtransferase: selA (CACET_c16760).

Other genes on the map:
trnA1 (CACET_c10680): tRNA-Ala [K14218]
trnA2 (CACET_c10930): tRNA-Ala [K14218]
trnA3 (CACET_c14180): tRNA-Ala [K14218]
trnR1 (CACET_c00220): tRNA-Arg [K14219]
trnR2 (CACET_c04680): tRNA-Arg [K14219]
trnR3 (CACET_c04720): tRNA-Arg [K14219]
trnR4 (CACET_c10860): tRNA-Arg [K14219]
trnR5 (CACET_c11100): tRNA-Arg [K14219]
trnN1 (CACET_c10710): tRNA-Asn [K14220]
trnN2 (CACET_c10960): tRNA-Asn [K14220]
trnN3 (CACET_c14890): tRNA-Asn [K14220]
trnN4 (CACET_c35120): tRNA-Asn [K14220]
trnD1 (CACET_c10770): tRNA-Asp [K14221]
trnD2 (CACET_c35070): tRNA-Asp [K14221]
trnC1 (CACET_c09840): tRNA-Cys [K14222]
trnC2 (CACET_c10850): tRNA-Cys [K14222]
trnC3 (CACET_c11090): tRNA-Cys [K14222]
trnQ1 (CACET_c04700): tRNA-Gln [K14223]
trnQ2 (CACET_c10830): tRNA-Gln [K14223]
trnQ3 (CACET_c11070): tRNA-Gln [K14223]
trnE1 (CACET_c10750): tRNA-Glu [K14224]
trnE2 (CACET_c10990): tRNA-Glu [K14224]
trnE3 (CACET_c35090): tRNA-Glu [K14224]
trnE4 (CACET_c39150): tRNA-Glu [K14224]
trnG1 (CACET_c04670): tRNA-Gly [K14225]
trnG2 (CACET_c04710): tRNA-Gly [K14225]
trnG3 (CACET_c09830): tRNA-Gly [K14225]
trnG4 (CACET_c10810): tRNA-Gly [K14225]
trnG5 (CACET_c11050): tRNA-Gly [K14225]
trnG6 (CACET_c14910): tRNA-Gly [K14225]
trnH1 (CACET_c04690): tRNA-His [K14226]
trnH2 (CACET_c10820): tRNA-His [K14226]
trnH3 (CACET_c11060): tRNA-His [K14226]
trnI (CACET_c14980): tRNA-Ile [K14227]
trnL1 (CACET_c10720): tRNA-Leu [K14228]
trnL2 (CACET_c10800): tRNA-Leu [K14228]
trnL3 (CACET_c10970): tRNA-Leu [K14228]
trnL4 (CACET_c11040): tRNA-Leu [K14228]
trnL5 (CACET_c14540): tRNA-Leu [K14228]
trnL6 (CACET_c14630): tRNA-Leu [K14228]
trnL7 (CACET_c14900): tRNA-Leu [K14228]
trnL8 (CACET_c35040): tRNA-Leu [K14228]
trnL9 (CACET_c35110): tRNA-Leu [K14228]
trnK1 (CACET_c10840): tRNA-Lys [K14229]
trnK2 (CACET_c11080): tRNA-Lys [K14229]
trnK3 (CACET_c14920): tRNA-Lys [K14229]
trnK4 (CACET_c39160): tRNA-Lys [K14229]
trnM1 (CACET_c10730): tRNA-Met [K14230]
trnM2 (CACET_c10740): tRNA-Met [K14230]
trnM3 (CACET_c10980): tRNA-Met [K14230]
trnM4 (CACET_c14960): tRNA-Met [K14230]
trnM5 (CACET_c35100): tRNA-Met [K14230]
trnF1 (CACET_c09820): tRNA-Phe [K14231]
trnF2 (CACET_c14990): tRNA-Phe [K14231]
trnP1 (CACET_c14950): tRNA-Pro [K14232]
trnP2 (CACET_c21510): tRNA-Pro [K14232]
trnS1 (CACET_c00240): tRNA-Ser [K14233]
trnS2 (CACET_c14930): tRNA-Ser [K14233]
trnS3 (CACET_c14940): tRNA-Ser [K14233]
trnT1 (CACET_c08090): tRNA-Thr [K14234]
trnT2 (CACET_c08530): tRNA-Thr [K14234]
trnT3 (CACET_c10780): tRNA-Thr [K14234]
trnT4 (CACET_c11020): tRNA-Thr [K14234]
trnT5 (CACET_c35060): tRNA-Thr [K14234]
trnW (CACET_c14970): tRNA-Trp [K14235]
trnY1 (CACET_c10790): tRNA-Tyr [K14236]
trnY2 (CACET_c11030): tRNA-Tyr [K14236]
trnY3 (CACET_c35050): tRNA-Tyr [K14236]
trnV1 (CACET_c09070): tRNA-Val [K14237]
trnV2 (CACET_c09810): tRNA-Val [K14237]
trnV3 (CACET_c10760): tRNA-Val [K14237]
trnV4 (CACET_c11000): tRNA-Val [K14237]
trnV5 (CACET_c35080): tRNA-Val [K14237]
trnU (CACET_c17150): tRNA-Sec [K14238]
